# RNA biosynthesis > RNA polymerase II-dependent transcription > transcription elongation > PAF1C transcription initiation and elongation complex > component CDC73/PHP

Organism: Triticum dicoccoides
Source: MapMan bin assignment (PLAZA 5.0)

Genes assigned to this bin (3):
- TRIDC1BG054750
- TRIDC3BG016610
- TRIDC4BG023690

Identifier: 15.3.5.1.5
Parent bin: RNA biosynthesis > RNA polymerase II-dependent transcription > transcription elongation > PAF1C transcription initiation and elongation complex
